Transport, Inner Membrane in Lentzea albida DSM 44437
Subsystem of EMBL GEMs Lentzea albida DSM 44437, a genome-scale metabolic model of Lentzea albida DSM 44437. It holds 141 reactions and 107 genes.
The model file names no subsystems; reactions are grouped by the subsystem or pathway that their identifiers have in BiGG, VMH, KEGG or MetaCyc, so a group may be only a fragment of its pathway.

1. 1,2 diacylglycerol transport via flipping (periplasm to cytoplasm, n-C12:0)
   1,2-Diacyl-sn-glycerol (didodecanoyl, n-C12:0) [periplasm] → 1,2-Diacyl-sn-glycerol (didodecanoyl, n-C12:0) [cytosol]

2. 1,2 diacylglycerol transport via flipping (periplasm to cytoplasm, n-C14:0)
   1,2-Diacyl-sn-glycerol (ditetradecanoyl, n-C14:0) [periplasm] → 1,2-Diacyl-sn-glycerol (ditetradecanoyl, n-C14:0) [cytosol]

3. 1,2 diacylglycerol transport via flipping (periplasm to cytoplasm, n-C14:1)
   1,2-Diacyl-sn-glycerol (ditetradec-7-enoyl, n-C14:1) [periplasm] → 1,2-Diacyl-sn-glycerol (ditetradec-7-enoyl, n-C14:1) [cytosol]

4. 1,2 diacylglycerol transport via flipping (periplasm to cytoplasm, n-C16:0)
   1,2-Diacyl-sn-glycerol (dihexadecanoyl, n-C16:0) [periplasm] → 1,2-Diacyl-sn-glycerol (dihexadecanoyl, n-C16:0) [cytosol]

5. 1,2 diacylglycerol transport via flipping (periplasm to cytoplasm, n-C18:0)
   1,2-Diacyl-sn-glycerol (dioctadecanoyl, n-C18:0) [periplasm] → 1,2-Diacyl-sn-glycerol (dioctadecanoyl, n-C18:0) [cytosol]

6. 2-Acyl-sn-glycero-3-phosphoethanolamine (n-C12:0) transporter via facilitated diffusion (periplasm)
   2-Acyl-sn-glycero-3-phosphoethanolamine (n-C12:0) [periplasm] → 2-Acyl-sn-glycero-3-phosphoethanolamine (n-C12:0) [cytosol]

7. 2-Acyl-sn-glycero-3-phosphoethanolamine (n-C14:0) transporter via facilitated diffusion (periplasm)
   2-Acyl-sn-glycero-3-phosphoethanolamine (n-C14:0) [periplasm] → 2-Acyl-sn-glycero-3-phosphoethanolamine (n-C14:0) [cytosol]

8. 2-Acyl-sn-glycero-3-phosphoethanolamine (n-C14:1) transporter via facilitated diffusion (periplasm)
   2-Acyl-sn-glycero-3-phosphoethanolamine (n-C14:1) [periplasm] → 2-Acyl-sn-glycero-3-phosphoethanolamine (n-C14:1) [cytosol]

9. 2-Acyl-sn-glycero-3-phosphoethanolamine (n-C16:1) transporter via facilitated diffusion (periplasm)
   2-Acyl-sn-glycero-3-phosphoethanolamine (n-C16:1) [periplasm] → 2-Acyl-sn-glycero-3-phosphoethanolamine (n-C16:1) [cytosol]

10. 2-Acyl-sn-glycero-3-phosphoethanolamine (n-C18:1) transporter via facilitated diffusion (periplasm)
   2-Acyl-sn-glycero-3-phosphoethanolamine (n-C18:1) [periplasm] → 2-Acyl-sn-glycero-3-phosphoethanolamine (n-C18:1) [cytosol]

11. 2-Acyl-sn-glycero-3-phosphoglycerol (n-C12:0) transporter via facilitated diffusion (periplasm)
   2-Acyl-sn-glycero-3-phosphoglycerol (n-C12:0) [periplasm] → 2-Acyl-sn-glycero-3-phosphoglycerol (n-C12:0) [cytosol]

12. 2-Acyl-sn-glycero-3-phosphoglycerol (n-C14:1) transporter via facilitated diffusion (periplasm)
   2-Acyl-sn-glycero-3-phosphoglycerol (n-C14:1) [periplasm] → 2-Acyl-sn-glycero-3-phosphoglycerol (n-C14:1) [cytosol]

13. 2-Acyl-sn-glycero-3-phosphoglycerol (n-C16:0) transporter via facilitated diffusion (periplasm)
   2-Acyl-sn-glycero-3-phosphoglycerol (n-C16:0) [periplasm] → 2-Acyl-sn-glycero-3-phosphoglycerol (n-C16:0) [cytosol]

14. 2-Acyl-sn-glycero-3-phosphoglycerol (n-C16:1) transporter via facilitated diffusion (periplasm)
   2-Acyl-sn-glycero-3-phosphoglycerol (n-C16:1) [periplasm] → 2-Acyl-sn-glycero-3-phosphoglycerol (n-C16:1) [cytosol]

15. 2-Acyl-sn-glycero-3-phosphoglycerol (n-C18:0) transporter via facilitated diffusion (periplasm)
   2-Acyl-sn-glycero-3-phosphoglycerol (n-C18:0) [periplasm] → 2-Acyl-sn-glycero-3-phosphoglycerol (n-C18:0) [cytosol]

16. 2-Acyl-sn-glycero-3-phosphoglycerol (n-C18:1) transporter via facilitated diffusion (periplasm)
   2-Acyl-sn-glycero-3-phosphoglycerol (n-C18:1) [periplasm] → 2-Acyl-sn-glycero-3-phosphoglycerol (n-C18:1) [cytosol]

17. 2DHGLCNkt tpp
   H+ [periplasm] + 2-Dehydro-D-gluconate [periplasm] → H+ [cytosol] + 2-Dehydro-D-gluconate [cytosol]

18. 4-hydroxybenzoaldehyde transport in via proton symport  (periplasm)
   H+ [periplasm] + 4-Hydroxybenzaldehyde [periplasm] → H+ [cytosol] + 4-Hydroxybenzaldehyde [cytosol]

19. 4 hydroxyphenylacetate transport in via proton symport periplasm
   H+ [periplasm] + 4-Hydroxyphenylacetate [periplasm] → H+ [cytosol] + 4-Hydroxyphenylacetate [cytosol]
   Genes: WP_089912391.1 or WP_089918381.1

20. 4-aminobutyrate transport in via proton symport (periplasm)
   4-Aminobutanoate [periplasm] + H+ [periplasm] → 4-Aminobutanoate [cytosol] + H+ [cytosol]
   Genes: WP_089916723.1

21. Acetate reversible transport via proton symport (periplasm)
   Acetate [periplasm] + H+ [periplasm] ⇌ Acetate [cytosol] + H+ [cytosol]
   Genes: WP_089917166.1

22. Adenosine transport in via proton symport (periplasm)
   Adenosine [periplasm] + H+ [periplasm] ⇌ Adenosine [cytosol] + H+ [cytosol]

23. 2-oxoglutarate reversible transport via symport (periplasm)
   2-Oxoglutarate [periplasm] + H+ [periplasm] ⇌ 2-Oxoglutarate [cytosol] + H+ [cytosol]
   Genes: WP_089912686.1 or WP_089928272.1

24. D-alanyl-D-alanine (DalaDala) transport via ABC system (periplasm)
   ATP [cytosol] + H2O [cytosol] + D-Alanyl-D-alanine [periplasm] → ADP [cytosol] + D-Alanyl-D-alanine [cytosol] + H+ [cytosol] + Phosphate [cytosol]
   Genes: WP_089907982.1 and WP_089907985.1 and WP_089907988.1 and WP_089909379.1 and WP_089909382.1

25. Allantoin transport in via proton symport (periplasm)
   Allantoin [periplasm] + H+ [periplasm] ⇌ Allantoin [cytosol] + H+ [cytosol]
   Genes: WP_089911737.1

26. L-asparagine reversible transport via proton symport (periplasm)
   L-Asparagine [periplasm] + H+ [periplasm] ⇌ L-Asparagine [cytosol] + H+ [cytosol]
   Genes: WP_089914199.1

27. Arsenite transporter via sodium antiport (periplasm)
   Arsenite [cytosol] + Sodium [periplasm] → Sodium [cytosol] + Arsenite [periplasm]
   Genes: WP_089925951.1

28. Arsenite efflux via ATP hydrolysis (periplasm), EC 3.6.3.16
   Arsenite [cytosol] + ATP [cytosol] + H2O [cytosol] → ADP [cytosol] + H+ [cytosol] + Phosphate [cytosol] + Arsenite [periplasm]
   Genes: WP_089922074.1

29. Aspartate transport via proton symport (2 H) (periplasm)
   L-Aspartate [periplasm] + 2 H+ [periplasm] → L-Aspartate [cytosol] + 2 H+ [cytosol]
   Genes: WP_089917166.1

30. L-aspartate transport in via proton symport (periplasm)
   L-Aspartate [periplasm] + H+ [periplasm] → L-Aspartate [cytosol] + H+ [cytosol]
   Genes: WP_089914730.1

31. Butanesulfonate transport via ABC system (periplasm)
   ATP [cytosol] + H2O [cytosol] + Butanesulfonate [periplasm] → ADP [cytosol] + Butanesulfonate [cytosol] + H+ [cytosol] + Phosphate [cytosol]
   Genes: (WP_089911229.1 and WP_089922305.1 and WP_089922307.1) or (WP_089912551.1 and WP_089914079.1 and WP_089914086.1) or (WP_089918656.1 and WP_089918659.1 and WP_089919091.1)

32. Butyrate transport via proton symport, reversible (periplasm)
   Butyrate (n-C4:0) [periplasm] + H+ [periplasm] ⇌ Butyrate (n-C4:0) [cytosol] + H+ [cytosol]

33. Benzoate transport in via proton symport (periplasm)
   H+ [periplasm] + Benzoate [periplasm] → H+ [cytosol] + Benzoate [cytosol]
   Genes: WP_089917166.1 or WP_089921759.1

34. Calcium transport via ABC system (periplasm), EC 3.6.3.8
   ATP [cytosol] + H2O [cytosol] + Calcium [periplasm] → ADP [cytosol] + Calcium [cytosol] + H+ [cytosol] + Phosphate [cytosol]
   Genes: WP_089920481.1

35. Cellobiose transport via PEPPyr PTS
   Phosphoenolpyruvate [cytosol] + Cellobiose [extracellular space] → Pyruvate [cytosol] + 6pgg c [cytosol]

36. L-Cysteinylglycine (Cys-Gly) transport via ABC system (periplasm)
   ATP [cytosol] + H2O [cytosol] + Cys-Gly [periplasm] → ADP [cytosol] + Cys-Gly [cytosol] + H+ [cytosol] + Phosphate [cytosol]
   Genes: WP_089907982.1 and WP_089907985.1 and WP_089907988.1 and WP_089909379.1 and WP_089909382.1

37. D-carnitine outward transport (H+ antiport)
   D-Carnitine [periplasm] + H+ [periplasm] ⇌ D-Carnitine [cytosol] + H+ [cytosol]
   Genes: WP_089909749.1

38. L-carnitine outward transport (H+ antiport)
   L-Carnitine [periplasm] + H+ [periplasm] ⇌ L-Carnitine [cytosol] + H+ [cytosol]
   Genes: WP_089909749.1

39. Copper transport via ABC system (periplasm), EC 3.6.3.4
   ATP [cytosol] + H2O [cytosol] + Cu2+ [periplasm] → ADP [cytosol] + Cu2+ [cytosol] + H+ [cytosol] + Phosphate [cytosol]
   Genes: WP_089908392.1 and WP_089908398.1 and WP_089922176.1

40. Cytidine transport in via proton symport (periplasm)
   Cytidine [periplasm] + H+ [periplasm] ⇌ Cytidine [cytosol] + H+ [cytosol]

41. D-alanine transport in via proton symport (periplasm)
   D-Alanine [periplasm] + H+ [periplasm] → D-Alanine [cytosol] + H+ [cytosol]

42. D-arabinose transport via proton antiport (periplasm)
   H+ [periplasm] + D Arabinose [cytosol] → H+ [cytosol] + D Arabinose [periplasm]
   Genes: WP_089915818.1 or WP_089917965.1

43. Ethanesulfonate transport via ABC system (periplasm)
   ATP [cytosol] + H2O [cytosol] + Ethanesulfonate [periplasm] → ADP [cytosol] + Ethanesulfonate [cytosol] + H+ [cytosol] + Phosphate [cytosol]
   Genes: (WP_089911229.1 and WP_089922305.1 and WP_089922307.1) or (WP_089918656.1 and WP_089918659.1 and WP_089919091.1)

44. Fatty-acid--CoA ligase (isobutanoate transport via vectoral Co-A coupling)
   ATP [cytosol] + CoA [cytosol] + H+ [periplasm] + Isobutyrate [periplasm] → AMP [cytosol] + H+ [cytosol] + Diphosphate [cytosol] + Isobutyryl-CoA [cytosol]
   Genes: WP_089922600.1

45. Fatty-acid--CoA ligase (butanoate transport via vectoral Co-A coupling)
   ATP [cytosol] + CoA [cytosol] + Butyrate (n-C4:0) [periplasm] + H+ [periplasm] → AMP [cytosol] + Butanoyl-CoA [cytosol] + H+ [cytosol] + Diphosphate [cytosol]
   Genes: WP_089922600.1

46. Iron (II) transport via ABC system (GTP) (periplasm)
   GTP [cytosol] + H2O [cytosol] + Fe2+ [periplasm] → Fe2+ [cytosol] + GDP [cytosol] + H+ [cytosol] + Phosphate [cytosol]
   Genes: WP_089922324.1

47. Iron (III) transport via ABC system (GTP) (periplasm)
   GTP [cytosol] + H2O [cytosol] + Fe3+ [periplasm] → Fe3+ [cytosol] + GDP [cytosol] + H+ [cytosol] + Phosphate [cytosol]
   Genes: WP_089922324.1

48. Enterochelin transport2 via ABC system periplasm
   ATP [cytosol] + Enterochelin [cytosol] + H2O [cytosol] → ADP [cytosol] + H+ [cytosol] + Phosphate [cytosol] + Enterochelin [periplasm]
   Genes: WP_089927282.1

49. Enterochelin transport (secretion)
   Enterochelin [cytosol] + H+ [periplasm] → H+ [cytosol] + Enterochelin [periplasm]
   Genes: WP_089910375.1

50. Fumarate transport via proton symport (2 H) (periplasm)
   Fumarate [periplasm] + 2 H+ [periplasm] → Fumarate [cytosol] + 2 H+ [cytosol]
   Genes: WP_089917166.1

51. Sn-glycerol-3-phosphoethanolamine transport via ABC system (periplasm)
   ATP [cytosol] + H2O [cytosol] + Sn-Glycero-3-phosphoethanolamine [periplasm] → ADP [cytosol] + Sn-Glycero-3-phosphoethanolamine [cytosol] + H+ [cytosol] + Phosphate [cytosol]
   Genes: (WP_089908388.1 and WP_089917961.1 and WP_089919676.1 and WP_089927037.1) or (WP_089908388.1 and WP_089917961.1 and WP_089924384.1 and WP_089927037.1) or (WP_089913441.1 and WP_089915853.1 and WP_089916829.1 and WP_089928134.1) or (WP_089917961.1 and WP_089924384.1 and WP_089927037.1 and WP_089928121.1)

52. Sn-glycerol-3-phosphoglycerol transport via ABC system (periplasm)
   ATP [cytosol] + H2O [cytosol] + Glycerophosphoglycerol [periplasm] → ADP [cytosol] + Glycerophosphoglycerol [cytosol] + H+ [cytosol] + Phosphate [cytosol]
   Genes: (WP_089908388.1 and WP_089917961.1 and WP_089919676.1 and WP_089927037.1) or (WP_089908388.1 and WP_089917961.1 and WP_089924384.1 and WP_089927037.1) or (WP_089913441.1 and WP_089915853.1 and WP_089916829.1 and WP_089928134.1) or (WP_089917961.1 and WP_089924384.1 and WP_089927037.1 and WP_089928121.1)

53. D-galactose transport via ABC system (periplasm), EC 3.6.3.17
   ATP [cytosol] + H2O [cytosol] + D-Galactose [periplasm] → ADP [cytosol] + D-Galactose [cytosol] + H+ [cytosol] + Phosphate [cytosol]
   Genes: (WP_089918767.1 and WP_089920115.1 and WP_089920117.1 and WP_089920119.1) or (WP_089920115.1 and WP_089920117.1 and WP_089920119.1 and WP_089920302.1)

54. D-galactose transport in via proton symport (periplasm)
   D-Galactose [periplasm] + H+ [periplasm] → D-Galactose [cytosol] + H+ [cytosol]
   Genes: WP_089918852.1

55. D-glucose transport via ABC system (periplasm), EC 3.6.3.17
   ATP [cytosol] + H2O [cytosol] + D-Glucose [periplasm] → ADP [cytosol] + D-Glucose [cytosol] + H+ [cytosol] + Phosphate [cytosol]
   Genes: WP_089910966.1 and WP_089910969.1 and WP_089915853.1 and WP_089920101.1

56. D-gluconate transport via proton symport, reversible (periplasm)
   D-Gluconate [periplasm] + H+ [periplasm] ⇌ D-Gluconate [cytosol] + H+ [cytosol]
   Genes: WP_089923732.1

57. D-glucose transport in via proton symport (periplasm)
   D-Glucose [periplasm] + H+ [periplasm] → D-Glucose [cytosol] + H+ [cytosol]
   Genes: WP_089918852.1

58. D-glucuronate transport via proton symport, reversible (periplasm)
   D-Glucuronate [periplasm] + H+ [periplasm] ⇌ D-Glucuronate [cytosol] + H+ [cytosol]
   Genes: WP_089918852.1

59. L-glutamine transport via ABC system (periplasm), EC 3.6.3.21
   ATP [cytosol] + H2O [cytosol] + L-Glutamine [periplasm] → ADP [cytosol] + L-Glutamine [cytosol] + H+ [cytosol] + Phosphate [cytosol]
   Genes: WP_089918443.1 and WP_089920610.1

60. L-glutamate transport via proton symport, reversible (periplasm)
   L-Glutamate [periplasm] + H+ [periplasm] ⇌ L-Glutamate [cytosol] + H+ [cytosol]
   Genes: WP_089914730.1

61. Sn-Glycerol 3-phosphate transport via ABC system (periplasm), EC 3.6.3.20
   ATP [cytosol] + H2O [cytosol] + Glycerol 3-phosphate [periplasm] → ADP [cytosol] + Glycerol 3-phosphate [cytosol] + H+ [cytosol] + Phosphate [cytosol]
   Genes: (WP_089908388.1 and WP_089917961.1 and WP_089919676.1 and WP_089927037.1) or (WP_089908388.1 and WP_089917961.1 and WP_089924384.1 and WP_089927037.1) or (WP_089913441.1 and WP_089915853.1 and WP_089916829.1 and WP_089928134.1) or (WP_089917961.1 and WP_089924384.1 and WP_089927037.1 and WP_089928121.1)

62. Glycolate transport via proton symport, reversible (periplasm)
   Glycolate [periplasm] + H+ [periplasm] ⇌ Glycolate [cytosol] + H+ [cytosol]
   Genes: WP_089926312.1

63. Glycerol transport via channel (periplasm)
   Glycerol [cytosol] ⇌ Glycerol [periplasm]
   Genes: WP_089914410.1 (can also be spontaneous)

64. Guanosine transport in via proton symport (periplasm)
   Guanosine [periplasm] + H+ [periplasm] → Guanosine [cytosol] + H+ [cytosol]

65. H2O transport via diffusion (periplasm)
   H2O [periplasm] ⇌ H2O [cytosol]
   Genes: none (spontaneous)

66. 3-hydroxycinnamic acid transport via proton symport, reversible (periplasm)
   3-hydroxycinnamic acid [periplasm] + H+ [periplasm] ⇌ 3-hydroxycinnamic acid [cytosol] + H+ [cytosol]
   Genes: WP_089922832.1

67. Hexanoate transport via proton symport, reversible (periplasm)
   H+ [periplasm] + Hexanoate (n-C6:0) [periplasm] ⇌ H+ [cytosol] + Hexanoate (n-C6:0) [cytosol]

68. L-histidine transport via ABC system (periplasm), EC 3.6.3.21
   ATP [cytosol] + H2O [cytosol] + L-Histidine [periplasm] → ADP [cytosol] + H+ [cytosol] + L-Histidine [cytosol] + Phosphate [cytosol]
   Genes: WP_089918443.1 and WP_089920610.1

69. L-histidine reversible transport via proton symport (periplasm)
   H+ [periplasm] + L-Histidine [periplasm] ⇌ H+ [cytosol] + L-Histidine [cytosol]

70. 3-(3-hydroxyphenyl)propionate transport via proton symport, reversible (periplasm)
   3-(3-hydroxy-phenyl)propionate [periplasm] + H+ [periplasm] ⇌ 3-(3-hydroxy-phenyl)propionate [cytosol] + H+ [cytosol]
   Genes: WP_089922832.1

71. L-isoleucine transport via ABC system (periplasm)
   ATP [cytosol] + H2O [cytosol] + L-Isoleucine [periplasm] → ADP [cytosol] + H+ [cytosol] + L-Isoleucine [cytosol] + Phosphate [cytosol]
   Genes: WP_089923416.1 and WP_089923419.1 and WP_089923422.1 and WP_089923425.1 and WP_089923428.1

72. Na+/myo-inositol symporter (periplasm)
   Myo-Inositol [periplasm] + Sodium [periplasm] → Myo-Inositol [cytosol] + Sodium [cytosol]
   Genes: WP_089921561.1

73. Isethionate transport via ABC system (periplasm)
   ATP [cytosol] + H2O [cytosol] + Isethionic acid [periplasm] → ADP [cytosol] + H+ [cytosol] + Isethionic acid [cytosol] + Phosphate [cytosol]
   Genes: (WP_089911229.1 and WP_089922305.1 and WP_089922307.1) or (WP_089912551.1 and WP_089914079.1 and WP_089914086.1) or (WP_089918656.1 and WP_089918659.1 and WP_089919091.1)

74. Lactose transport via proton aniport (periplasm)
   Lactose [cytosol] + H+ [periplasm] → H+ [cytosol] + Lactose [periplasm]
   Genes: WP_089915818.1 or WP_089920228.1

75. L-leucine transport via ABC system (periplasm)
   ATP [cytosol] + H2O [cytosol] + L-Leucine [periplasm] → ADP [cytosol] + H+ [cytosol] + L-Leucine [cytosol] + Phosphate [cytosol]
   Genes: (WP_089913999.1 and WP_089914010.1 and WP_089923419.1 and WP_089923425.1) or (WP_089923416.1 and WP_089923419.1 and WP_089923422.1 and WP_089923425.1 and WP_089923428.1)

76. D-Malate transport via proton symport (2 H) (periplasm)
   2 H+ [periplasm] + D-Malate [periplasm] → 2 H+ [cytosol] + D-Malate [cytosol]
   Genes: WP_089917166.1

77. Malate transport via proton symport (2 H) (periplasm)
   2 H+ [periplasm] + L-Malate [periplasm] → 2 H+ [cytosol] + L-Malate [cytosol]
   Genes: WP_089917166.1

78. Manganese (Mn+2) transport in via proton symport (periplasm)
   H+ [periplasm] + Mn2+ [periplasm] → H+ [cytosol] + Mn2+ [cytosol]
   Genes: WP_089925352.1

79. Methanesulfonate transport via ABC system (periplasm)
   ATP [cytosol] + H2O [cytosol] + Methanesulfonate [periplasm] → ADP [cytosol] + H+ [cytosol] + Methanesulfonate [cytosol] + Phosphate [cytosol]
   Genes: (WP_089911229.1 and WP_089922305.1 and WP_089922307.1) or (WP_089918656.1 and WP_089918659.1 and WP_089919091.1)

80. Oxaloacetate transport via proton symport 2 H  periplasm
   2 H+ [periplasm] + Oxaloacetate [periplasm] → 2 H+ [cytosol] + Oxaloacetate [cytosol]
   Genes: WP_089917166.1 or WP_089923051.1

81. Orotate transport via proton symport (2 H) (periplasm)
   2 H+ [periplasm] + Orotate [periplasm] → 2 H+ [cytosol] + Orotate [cytosol]
   Genes: WP_089917166.1

82. Phosphatidate transport via ABC system (n-C12:0, periplasm)
   ATP [cytosol] + H2O [cytosol] + 1,2-didodecanoyl-sn-glycerol 3-phosphate [cytosol] → ADP [cytosol] + H+ [cytosol] + Phosphate [cytosol] + 1,2-didodecanoyl-sn-glycerol 3-phosphate [periplasm]
   Genes: WP_089916805.1 or WP_089926028.1

83. Phosphatidate transport via ABC system (n-C14:0, periplasm)
   ATP [cytosol] + H2O [cytosol] + 1,2-ditetradecanoyl-sn-glycerol 3-phosphate [cytosol] → ADP [cytosol] + H+ [cytosol] + Phosphate [cytosol] + 1,2-ditetradecanoyl-sn-glycerol 3-phosphate [periplasm]
   Genes: WP_089916805.1 or WP_089926028.1

84. Phosphatidate transport via ABC system (n-C14:1, periplasm)
   ATP [cytosol] + H2O [cytosol] + 1,2-ditetradec-7-enoyl-sn-glycerol 3-phosphate [cytosol] → ADP [cytosol] + H+ [cytosol] + Phosphate [cytosol] + 1,2-ditetradec-7-enoyl-sn-glycerol 3-phosphate [periplasm]
   Genes: WP_089916805.1 or WP_089926028.1

85. Phosphatidate transport via ABC system (n-C18:0, periplasm)
   ATP [cytosol] + H2O [cytosol] + 1,2-dioctadecanoyl-sn-glycerol 3-phosphate [cytosol] → ADP [cytosol] + H+ [cytosol] + Phosphate [cytosol] + 1,2-dioctadecanoyl-sn-glycerol 3-phosphate [periplasm]
   Genes: WP_089916805.1 or WP_089926028.1

86. Phosphatidate transport via ABC system (n-C18:1, periplasm)
   ATP [cytosol] + H2O [cytosol] + 1,2-dioctadec-11-enoyl-sn-glycerol 3-phosphate [cytosol] → ADP [cytosol] + H+ [cytosol] + Phosphate [cytosol] + 1,2-dioctadec-11-enoyl-sn-glycerol 3-phosphate [periplasm]
   Genes: WP_089916805.1 or WP_089926028.1

87. Phenylacetic acid transport via sodium symport MSF
   Sodium [periplasm] + Phenylacetic acid [periplasm] ⇌ Sodium [cytosol] + Phenylacetic acid [cytosol]

88. Phosphatidylethanolamine transport via ABC system (n-C12:0, periplasm)
   ATP [cytosol] + H2O [cytosol] + Phosphatidylethanolamine (didodecanoyl, n-C12:0) [cytosol] → ADP [cytosol] + H+ [cytosol] + Phosphate [cytosol] + Phosphatidylethanolamine (didodecanoyl, n-C12:0) [periplasm]
   Genes: WP_089916805.1 or WP_089925364.1 or WP_089926028.1

89. Phosphatidylethanolamine transport via ABC system (n-C14:0, periplasm)
   ATP [cytosol] + H2O [cytosol] + Phosphatidylethanolamine (ditetradecanoyl, n-C14:0) [cytosol] → ADP [cytosol] + H+ [cytosol] + Phosphate [cytosol] + Phosphatidylethanolamine (ditetradecanoyl, n-C14:0) [periplasm]
   Genes: WP_089916805.1 or WP_089926028.1

90. Phosphatidylethanolamine transport via ABC system (n-C14:1, periplasm)
   ATP [cytosol] + H2O [cytosol] + Phosphatidylethanolamine (ditetradec-7-enoyl, n-C14:1) [cytosol] → ADP [cytosol] + H+ [cytosol] + Phosphate [cytosol] + Phosphatidylethanolamine (ditetradec-7-enoyl, n-C14:1) [periplasm]
   Genes: WP_089916805.1 or WP_089926028.1

91. Phosphatidylethanolamine transport via ABC system (n-C16:0, periplasm)
   ATP [cytosol] + H2O [cytosol] + Phosphatidylethanolamine (dihexadecanoyl, n-C16:0) [cytosol] → ADP [cytosol] + H+ [cytosol] + Phosphate [cytosol] + Phosphatidylethanolamine (dihexadecanoyl, n-C16:0) [periplasm]
   Genes: WP_089916805.1 or WP_089925364.1 or WP_089926028.1

92. Phosphatidylethanolamine transport via ABC system (n-C16:1, periplasm)
   ATP [cytosol] + H2O [cytosol] + Phosphatidylethanolamine (dihexadec-9enoyl, n-C16:1) [cytosol] → ADP [cytosol] + H+ [cytosol] + Phosphate [cytosol] + Phosphatidylethanolamine (dihexadec-9enoyl, n-C16:1) [periplasm]
   Genes: WP_089916805.1 or WP_089925364.1 or WP_089926028.1

93. Phosphatidylethanolamine transport via ABC system (n-C18:0, periplasm)
   ATP [cytosol] + H2O [cytosol] + Phosphatidylethanolamine (dioctadecanoyl, n-C18:0) [cytosol] → ADP [cytosol] + H+ [cytosol] + Phosphate [cytosol] + Phosphatidylethanolamine (dioctadecanoyl, n-C18:0) [periplasm]
   Genes: WP_089916805.1 or WP_089925364.1 or WP_089926028.1

94. Phosphatidylethanolamine transport via ABC system (n-C18:1, periplasm)
   ATP [cytosol] + H2O [cytosol] + Phosphatidylethanolamine (dioctadec-11-enoyl, n-C18:1) [cytosol] → ADP [cytosol] + H+ [cytosol] + Phosphate [cytosol] + Phosphatidylethanolamine (dioctadec-11-enoyl, n-C18:1) [periplasm]
   Genes: WP_089916805.1 or WP_089925364.1 or WP_089926028.1

95. Phosphatidylglycerol transport via ABC system (n-C12:0, periplasm)
   ATP [cytosol] + H2O [cytosol] + Phosphatidylglycerol (didodecanoyl, n-C12:0) [cytosol] → ADP [cytosol] + H+ [cytosol] + Phosphate [cytosol] + Phosphatidylglycerol (didodecanoyl, n-C12:0) [periplasm]
   Genes: WP_089916805.1 or WP_089926028.1

96. Phosphatidylglycerol transport via ABC system (n-C14:0, periplasm)
   ATP [cytosol] + H2O [cytosol] + Phosphatidylglycerol (ditetradecanoyl, n-C14:0) [cytosol] → ADP [cytosol] + H+ [cytosol] + Phosphate [cytosol] + Phosphatidylglycerol (ditetradecanoyl, n-C14:0) [periplasm]
   Genes: WP_089916805.1 or WP_089926028.1

97. Phosphatidylglycerol transport via ABC system (n-C14:1, periplasm)
   ATP [cytosol] + H2O [cytosol] + Phosphatidylglycerol (ditetradec-7-enoyl, n-C14:1) [cytosol] → ADP [cytosol] + H+ [cytosol] + Phosphate [cytosol] + Phosphatidylglycerol (ditetradec-7-enoyl, n-C14:1) [periplasm]
   Genes: WP_089916805.1 or WP_089926028.1

98. Phosphatidylglycerol transport via ABC system (n-C16:0, periplasm)
   ATP [cytosol] + H2O [cytosol] + Phosphatidylglycerol (dihexadecanoyl, n-C16:0) [cytosol] → ADP [cytosol] + H+ [cytosol] + Phosphate [cytosol] + Phosphatidylglycerol (dihexadecanoyl, n-C16:0) [periplasm]
   Genes: WP_089916805.1 or WP_089926028.1

99. Phosphatidylglycerol transport via ABC system (n-C16:1, periplasm)
   ATP [cytosol] + H2O [cytosol] + Phosphatidylglycerol (dihexadec-9-enoyl, n-C16:1) [cytosol] → ADP [cytosol] + H+ [cytosol] + Phosphate [cytosol] + Phosphatidylglycerol (dihexadec-9-enoyl, n-C16:1) [periplasm]
   Genes: WP_089916805.1 or WP_089926028.1

100. Phosphatidylglycerol transport via ABC system (n-C18:0, periplasm)
   ATP [cytosol] + H2O [cytosol] + Phosphatidylglycerol (dioctadecanoyl, n-C18:0) [cytosol] → ADP [cytosol] + H+ [cytosol] + Phosphate [cytosol] + Phosphatidylglycerol (dioctadecanoyl, n-C18:0) [periplasm]
   Genes: WP_089916805.1 or WP_089926028.1

101. Phosphatidylglycerol transport via ABC system (n-C18:1, periplasm)
   ATP [cytosol] + H2O [cytosol] + Phosphatidylglycerol (dioctadec-11-enoyl, n-C18:1) [cytosol] → ADP [cytosol] + H+ [cytosol] + Phosphate [cytosol] + Phosphatidylglycerol (dioctadec-11-enoyl, n-C18:1) [periplasm]
   Genes: WP_089916805.1 or WP_089926028.1

102. Phosphatidylglycerophosphate transport via ABC system (n-C16:0, periplasm)
   ATP [cytosol] + H2O [cytosol] + Phosphatidylglycerophosphate (dihexadecanoyl, n-C16:0) [cytosol] → ADP [cytosol] + H+ [cytosol] + Phosphate [cytosol] + Phosphatidylglycerophosphate (dihexadecanoyl, n-C16:0) [periplasm]
   Genes: WP_089916805.1 or WP_089925364.1 or WP_089926028.1

103. Phosphatidylglycerophosphate transport via ABC system (n-C16:1, periplasm)
   ATP [cytosol] + H2O [cytosol] + Phosphatidylglycerophosphate (dihexadec-9-enoyl, n-C16:1) [cytosol] → ADP [cytosol] + H+ [cytosol] + Phosphate [cytosol] + Phosphatidylglycerophosphate (dihexadec-9-enoyl, n-C16:1) [periplasm]
   Genes: WP_089916805.1 or WP_089925364.1 or WP_089926028.1

104. Inorganic diphosphatase (one proton translocation) (periplasm), EC 3.6.1.1
   H2O [cytosol] + Diphosphate [cytosol] → 2 Phosphate [cytosol] + H+ [periplasm]
   Genes: WP_089908210.1

105. L-Prolinylglycine (Pro-Gly) transport via ABC system (periplasm)
   ATP [cytosol] + H2O [cytosol] + L-Prolinylglycine [periplasm] → ADP [cytosol] + H+ [cytosol] + Phosphate [cytosol] + L-Prolinylglycine [cytosol]
   Genes: WP_089907982.1 and WP_089907985.1 and WP_089907988.1 and WP_089909379.1 and WP_089909382.1

106. L-proline reversible transport via proton symport (periplasm)
   H+ [periplasm] + L-Proline [periplasm] ⇌ H+ [cytosol] + L-Proline [cytosol]
   Genes: WP_089909749.1

107. Putrescine transport via ABC system (periplasm), EC 3.6.3.31
   ATP [cytosol] + H2O [cytosol] + Putrescine [periplasm] → ADP [cytosol] + H+ [cytosol] + Phosphate [cytosol] + Putrescine [cytosol]
   Genes: WP_089913247.1

108. D-ribose transport via ABC system (periplasm), EC 3.6.3.17
   ATP [cytosol] + H2O [cytosol] + D-Ribose [periplasm] → ADP [cytosol] + H+ [cytosol] + Phosphate [cytosol] + D-Ribose [cytosol]
   Genes: WP_089920090.1 or (WP_089908371.1 and WP_089920088.1 and WP_089921323.1) or (WP_089920117.1 and WP_089920119.1 and WP_089920302.1) or (WP_089918767.1 and WP_089920115.1 and WP_089920117.1 and WP_089920119.1) or (WP_089920115.1 and WP_089920117.1 and WP_089920119.1 and WP_089920302.1)

109. Salmochelin S4 transport via ABC system periplasm
   ATP [cytosol] + H2O [cytosol] + Salmochelin-S4 [cytosol] → ADP [cytosol] + H+ [cytosol] + Phosphate [cytosol] + Salmochelin-S4 [periplasm]
   Genes: WP_089927282.1

110. Shikimate transport in via proton symport (periplasm)
   H+ [periplasm] + Shikimate [periplasm] → H+ [cytosol] + Shikimate [cytosol]
   Genes: WP_089923019.1

111. Spermidine transport out via proton antiport (periplasm)
   Spermidine [cytosol] + H+ [periplasm] → H+ [cytosol] + Spermidine [periplasm]
   Genes: WP_089911366.1 and WP_089918551.1

112. Sulfoacetate transport via ABC system (periplasm)
   ATP [cytosol] + H2O [cytosol] + Sulfoacetate [periplasm] → ADP [cytosol] + H+ [cytosol] + Phosphate [cytosol] + Sulfoacetate [cytosol]
   Genes: (WP_089911229.1 and WP_089922305.1 and WP_089922307.1) or (WP_089918656.1 and WP_089918659.1 and WP_089919091.1)

113. D Tartrate facilitated transport periplasm
   D-tartrate [periplasm] ⇌ D-tartrate [cytosol]

114. Taurine transport via ABC system (periplasm), EC 3.6.3.36
   ATP [cytosol] + H2O [cytosol] + Taurine [periplasm] → ADP [cytosol] + H+ [cytosol] + Phosphate [cytosol] + Taurine [cytosol]
   Genes: (WP_089911229.1 and WP_089922305.1 and WP_089922307.1) or (WP_089912551.1 and WP_089914079.1 and WP_089914086.1) or (WP_089918656.1 and WP_089918659.1 and WP_089919091.1)

115. Thymidine transport in via proton symport (periplasm)
   H+ [periplasm] + Thymidine [periplasm] ⇌ H+ [cytosol] + Thymidine [cytosol]

116. L-tyrosine reversible transport via proton symport (periplasm)
   H+ [periplasm] + L-Tyrosine [periplasm] ⇌ H+ [cytosol] + L-Tyrosine [cytosol]
   Genes: WP_089923016.1

117. Uracil transport in via proton symport (periplasm)
   H+ [periplasm] + Uracil [periplasm] → H+ [cytosol] + Uracil [cytosol]
   Genes: WP_089917330.1

118. Uridine transport in via proton symport (periplasm)
   H+ [periplasm] + Uridine [periplasm] ⇌ H+ [cytosol] + Uridine [cytosol]

119. L-valine transport via ABC system (periplasm)
   ATP [cytosol] + H2O [cytosol] + L-Valine [periplasm] → ADP [cytosol] + H+ [cytosol] + Phosphate [cytosol] + L-Valine [cytosol]
   Genes: WP_089923416.1 and WP_089923419.1 and WP_089923422.1 and WP_089923425.1 and WP_089923428.1

120. Vanillateproton symport transport
   H+ [periplasm] + Vanillate [periplasm] ⇌ H+ [cytosol] + Vanillate [cytosol]
   Genes: WP_089916131.1

121. Vanillinproton symport transport
   H+ [periplasm] + Vanillin [periplasm] ⇌ H+ [cytosol] + Vanillin [cytosol]
   Genes: WP_089916131.1

122. D-xylose transport via ABC system (periplasm)
   ATP [cytosol] + H2O [cytosol] + D-Xylose [periplasm] → ADP [cytosol] + H+ [cytosol] + Phosphate [cytosol] + D-Xylose [cytosol]
   Genes: (WP_089920188.1 and WP_089920190.1 and WP_089920318.1) or (WP_089920188.1 and WP_089920318.1 and WP_089923974.1)

123. D-xylose transport in via proton symport (periplasm)
   H+ [periplasm] + D-Xylose [periplasm] → H+ [cytosol] + D-Xylose [cytosol]
   Genes: WP_089914334.1

124. L-arabinose transport via proton symport (periplasm)
   L-Arabinose [periplasm] + H+ [periplasm] ⇌ L-Arabinose [cytosol] + H+ [cytosol]

125. L-arabinose transport via proton antiport (periplasm)
   L-Arabinose [cytosol] + H+ [periplasm] → H+ [cytosol] + L-Arabinose [periplasm]
   Genes: WP_089915818.1

126. L-arginine transport via ABC system (periplasm), EC 3.6.3.21
   ATP [cytosol] + H2O [cytosol] + L-Arginine [periplasm] → ADP [cytosol] + L-Arginine [cytosol] + H+ [cytosol] + Phosphate [cytosol]
   Genes: WP_089918443.1 and WP_089920610.1

127. L-arginine transport out via proton antiport (cytoplasm to periplasm)
   L-Arginine [cytosol] + H+ [periplasm] → H+ [cytosol] + L-Arginine [periplasm]
   Genes: WP_089926461.1

128. Arsenate reversible transport via symport (periplasm)
   H+ [periplasm] + Arsenate [periplasm] ⇌ Arsenate [cytosol] + H+ [cytosol]
   Genes: WP_089918109.1

129. Arsenate transporter via sodium antiport (periplasm)
   Arsenate [cytosol] + Sodium [periplasm] → Sodium [cytosol] + Arsenate [periplasm]
   Genes: WP_089925951.1

130. L-cysteine uptake via ABC system (periplasm), EC 3.6.3.21
   ATP [cytosol] + H2O [cytosol] + L-Cysteine [periplasm] → ADP [cytosol] + L-Cysteine [cytosol] + H+ [cytosol] + Phosphate [cytosol]
   Genes: WP_089910875.1 and WP_089913540.1 and WP_089917928.1

131. L-cysteine export via facilitated transport
   L-Cysteine [cytosol] → L-Cysteine [periplasm]
   Genes: WP_089917493.1

132. Glutathione export via ABC system (cytoplasm to periplasm)
   ATP [cytosol] + Reduced glutathione [cytosol] + H2O [cytosol] → ADP [cytosol] + H+ [cytosol] + Phosphate [cytosol] + Reduced glutathione [periplasm]
   Genes: WP_089921579.1

133. Reduced glutathione via ABC system (periplasm)
   ATP [cytosol] + H2O [cytosol] + Reduced glutathione [periplasm] → ADP [cytosol] + Reduced glutathione [cytosol] + H+ [cytosol] + Phosphate [cytosol]
   Genes: (WP_089907988.1 and WP_089909371.1 and WP_089910691.1 and WP_089920724.1) or (WP_089909377.1 and WP_089910691.1 and WP_089911594.1 and WP_089920724.1)

134. L-lysine transport via ABC system (periplasm), EC 3.6.3.21
   ATP [cytosol] + H2O [cytosol] + L-Lysine [periplasm] → ADP [cytosol] + H+ [cytosol] + L-Lysine [cytosol] + Phosphate [cytosol]
   Genes: WP_089918443.1 and WP_089920610.1

135. L-lysine transport out via proton antiport (cytoplasm to periplasm)
   L-Lysine [cytosol] + H+ [periplasm] → H+ [cytosol] + L-Lysine [periplasm]
   Genes: WP_089920838.1 or WP_089926461.1

136. Melibiose transport in via symport (periplasm)
   H+ [periplasm] + Melibiose [periplasm] → H+ [cytosol] + Melibiose [cytosol]
   Genes: WP_089916001.1

137. Melibiose transport in via antiport (periplasm)
   Melibiose [cytosol] + H+ [periplasm] → H+ [cytosol] + Melibiose [periplasm]
   Genes: WP_089915818.1

138. Succinate transport via proton symport (2 H) (periplasm)
   2 H+ [periplasm] + Succinate [periplasm] → 2 H+ [cytosol] + Succinate [cytosol]
   Genes: WP_089917166.1

139. Succinate transport out via proton antiport (periplasm)
   Succinate [cytosol] + H+ [periplasm] → H+ [cytosol] + Succinate [periplasm]

140. L-threonine transport via ABC system (periplasm)
   ATP [cytosol] + H2O [cytosol] + L-Threonine [periplasm] → ADP [cytosol] + H+ [cytosol] + Phosphate [cytosol] + L-Threonine [cytosol]
   Genes: WP_089923416.1 and WP_089923419.1 and WP_089923422.1 and WP_089923425.1 and WP_089923428.1

141. L-threonine efflux transport via proton antiport (periplasm)
   L-Threonine [cytosol] + H+ [periplasm] → H+ [cytosol] + L-Threonine [periplasm]
   Genes: WP_089923051.1